# Multi-process regulation > Rop-GTPase regulatory system > RopGEF guanine nucleotide exchange factor activities > exchange factor (DHR2)

Organism: Zoysia japonica ssp. nagirizaki
Source: MapMan bin assignment (PLAZA 5.0)

Genes assigned to this bin (1):
- Zjn_sc00003.1.g01680.1.sm.mkhc

Identifier: 27.4.3.2
Parent bin: Multi-process regulation > Rop-GTPase regulatory system > RopGEF guanine nucleotide exchange factor activities
